A KEGG organism pathway
Organism: Mucilaginibacter gossypii (Prokaryotes > Bacteria > Bacteroidota > Mucilaginibacter)
Derived from the reference map by orthology, which does not show that the pathway is active here.

[Reaction sequence 1]
Step 1: L-Glutamate => L-Glutamyl-tRNA(Glu). tRNA(Glu) + L-Glutamate + ATP <=> L-Glutamyl-tRNA(Glu) + Diphosphate + AMP (R05578, EC 6.1.1.17). Catalysed by glutamyl-tRNA synthetase: DIU38_025060, DIU38_029720.
Step 2: L-Glutamyl-tRNA(Glu) => (S)-4-Amino-5-oxopentanoate. L-Glutamyl-tRNA(Glu) + NADPH + H+ <=> (S)-4-Amino-5-oxopentanoate + tRNA(Glu) + NADP+ (R04109, EC 1.2.1.70). Catalysed by glutamyl-tRNA reductase: hemA (DIU38_012255), hemA (DIU38_032405).
Step 3: (S)-4-Amino-5-oxopentanoate => 5-Aminolevulinate. 5-Aminolevulinate <=> (S)-4-Amino-5-oxopentanoate (R02272, EC 5.4.3.8). Catalysed by glutamate-1-semialdehyde 2,1-aminomutase: DIU38_006665, hemL (DIU38_032370).
Step 4: 5-Aminolevulinate => Porphobilinogen. 2 5-Aminolevulinate <=> Porphobilinogen + 2 H2O (R00036, EC 4.2.1.24). Catalysed by porphobilinogen synthase: hemB (DIU38_032375).
Step 5: Porphobilinogen => Hydroxymethylbilane. 4 Porphobilinogen + H2O <=> Hydroxymethylbilane + 4 Ammonia (R00084, EC 2.5.1.61). Catalysed by hydroxymethylbilane synthase: hemC (DIU38_032380).
Step 6: Hydroxymethylbilane => Uroporphyrinogen III. Hydroxymethylbilane <=> Uroporphyrinogen III + H2O (R03165, EC 4.2.1.75). Catalysed by uroporphyrinogen-III synthase: DIU38_030355.
Step 7: Uroporphyrinogen III => Coproporphyrinogen III. Uroporphyrinogen III <=> Coproporphyrinogen III + 4 CO2 (R03197, EC 4.1.1.37). Catalysed by uroporphyrinogen decarboxylase: hemE (DIU38_032350).
Step 8: Coproporphyrinogen III => Protoporphyrinogen IX. Coproporphyrinogen III + Oxygen <=> Protoporphyrinogen IX + 2 CO2 + 2 H2O (R03220, EC 1.3.3.3). Catalysed by coproporphyrinogen III oxidase: hemF (DIU38_010580). Alternatively: Coproporphyrinogen III + 2 S-Adenosyl-L-methionine <=> Protoporphyrinogen IX + 2 CO2 + 2 L-Methionine + 2 5'-Deoxyadenosine (R06895, EC 1.3.98.3). Catalysed by oxygen-independent coproporphyrinogen III oxidase: hemN (DIU38_002670).
Step 9: Protoporphyrinogen IX => Protoporphyrin. Protoporphyrinogen IX + 3 Acceptor <=> Protoporphyrin + 3 Reduced acceptor (R12605, EC 1.3.99.-). Catalysed by protoporphyrinogen IX oxidase: DIU38_032345.
Step 10: Protoporphyrin => Heme. Protoporphyrin + Fe2+ <=> Heme + 2 H+ (R00310, EC 4.98.1.1). Catalysed by protoporphyrin/coproporphyrin ferrochelatase: DIU38_032760.

[Further reactions]
  Uroporphyrinogen III => Precorrin 2. 2 S-Adenosyl-L-methionine + Uroporphyrinogen III <=> 2 S-Adenosyl-L-homocysteine + Precorrin 2 (R03194, EC 2.1.1.107). Catalysed by uroporphyrin-III C-methyltransferase: cobA (DIU38_009930), cobA (DIU38_011675).
  Cob(II)yrinate a,c diamide => Adenosyl cobyrinate a,c diamide. 2 ATP + 2 Cob(II)yrinate a,c diamide + [Reduced NADPH---hemoprotein reductase] <=> 2 Triphosphate + 2 Adenosyl cobyrinate a,c diamide + [Oxidized NADPH---hemoprotein reductase] (R12184, EC 2.5.1.17). Catalysed by cob(I)alamin adenosyltransferase: DIU38_014155.
  Coproporphyrin III => Fe-coproporphyrin III. Fe-coproporphyrin III + 2 H+ <=> Coproporphyrin III + Fe2+ (R11329, EC 4.99.1.9). Catalysed by protoporphyrin/coproporphyrin ferrochelatase: DIU38_032760.
  12,18-Didecarboxysiroheme <=> Fe-coproporphyrin III (R12001). Catalysed by Fe-coproporphyrin III synthase: DIU38_012985.
  Cob(I)yrinate a,c diamide => Adenosyl cobyrinate a,c diamide. Cob(I)yrinate a,c diamide + ATP <=> Adenosyl cobyrinate a,c diamide + Triphosphate (R05220, EC 2.5.1.17). Catalysed by cob(I)alamin adenosyltransferase: DIU38_014155.
  Uroporphyrinogen I => Coproporphyrinogen I. Uroporphyrinogen I <=> Coproporphyrinogen I + 4 CO2 (R04972, EC 4.1.1.37). Catalysed by uroporphyrinogen decarboxylase: hemE.
  Protoporphyrin => Magnesium protoporphyrin. ATP + Protoporphyrin + Magnesium cation + H2O <=> ADP + Orthophosphate + Magnesium protoporphyrin + 2 H+ (R03877, EC 6.6.1.1). Catalysed by magnesium chelatase subunit I: DIU38_030110.
  Bilirubin beta-diglucuronide => D-Urobilinogen. Bilirubin beta-diglucuronide + 2 H2O + 3 Reduced acceptor <=> D-Urobilinogen + 2 D-Glucuronate + 3 Acceptor (R04979, EC 3.2.1.31). Catalysed by beta-glucuronidase: DIU38_004280.
  Heme => Heme O. Heme + H2O + trans,trans-Farnesyl diphosphate <=> Heme O + Diphosphate (R07411, EC 2.5.1.141). Catalysed by heme o synthase: cyoE (DIU38_030835).
  Cob(I)alamin => Cobamide coenzyme. ATP + Cob(I)alamin <=> Triphosphate + Cobamide coenzyme (R01492, EC 2.5.1.17). Catalysed by cob(I)alamin adenosyltransferase: DIU38_014155.
  Cobinamide => Adenosyl cobinamide. ATP + Cobinamide <=> Triphosphate + Adenosyl cobinamide (R07268, EC 2.5.1.17). Catalysed by cob(I)alamin adenosyltransferase: DIU38_014155.

[Other genes on the map]
  DIU38_030830: heme

The pathway described above: Porphyrin metabolism - Mucilaginibacter gossypii
KEGG pathway mgos00860
Class: Metabolism > Metabolism of cofactors and vitamins

[Modules complete in this genome]
  Heme biosynthesis, plants and bacteria, glutamate => heme (M00121)
